External stimuli response > pathogen > effector-triggered immunity (ETI) network > RIN4-RPM1 immune signalling > RPM1-interacting factor (RIN4)
Triticum aestivum, MapMan bin assignment (PLAZA 5.0)

Identifier: 26.9.2.2.2
Parent bin: External stimuli response > pathogen > effector-triggered immunity (ETI) network > RIN4-RPM1 immune signalling

Genes assigned to this bin (9):
- LOC123162786 (RPM1-interacting protein 4)
- LOC123151957 (RPM1-interacting protein 4)
- LOC123114317 (RPM1-interacting protein 4)
- LOC123053119 (RPM1-interacting protein 4)
- LOC123123803 (RPM1-interacting protein 4)
- LOC123189026 (RPM1-interacting protein 4)
- LOC123087618 (RPM1-interacting protein 4)
- LOC123169921 (RPM1-interacting protein 4)
- LOC123045282 (RPM1-interacting protein 4)
